Cell wall organisation > lignin > monolignol conjugation and polymerization
Capsicum annuum, MapMan bin assignment (PLAZA 5.0)

Identifier: 21.6.2
Parent bin: Cell wall organisation > lignin
Child terms with annotated genes: Cell wall organisation > lignin > monolignol conjugation and polymerization > lignin laccase (7); Cell wall organisation > lignin > monolignol conjugation and polymerization > lignin peroxidase (6)

Cell wall organisation > lignin > monolignol conjugation and polymerization > lignin laccase (7):
- CAN.G1297.5
- CAN.G324.13
- CAN.G351.2
- CAN.G355.8
- CAN.G394.105
- CAN.G394.71
- CAN.G597.8

Cell wall organisation > lignin > monolignol conjugation and polymerization > lignin peroxidase (6):
- CAN.G358.27
- CAN.G358.28
- CAN.G358.29
- CAN.G723.16
- CAN.G927.3
- CAN.G927.4
